Chorismate biosynthesis in Helicobacter magdeburgensis

Class: Metabolic intermediate biosynthesis. Proteins placed by automatic annotation (unreviewed entries).

Sub-pathway: chorismate from D-erythrose 4-phosphate and phosphoenolpyruvate
Step 2 of 7: 3-dehydroquinate synthase (EC 4.2.3.4). Genes: aroB (LS74_005790, A0A4U8SYW4)
  7-phospho-2-dehydro-3-deoxy-D-arabino-heptonate = 3-dehydroquinate + phosphate [RHEA:21968]
Step 3 of 7: 3-dehydroquinate dehydratase (EC 4.2.1.10). Genes: aroQ (LS74_008375, A0A4U8SXB6)
  3-dehydroquinate = 3-dehydroshikimate + H2O [RHEA:21096]
Step 4 of 7: shikimate dehydrogenase (NADP(+)) (EC 1.1.1.25). Genes: aroE (LS74_003220, A0A4U8T1J9)
  shikimate + NADP(+) = 3-dehydroshikimate + NADPH + H(+) [RHEA:17737]
Step 5 of 7: shikimate kinase (EC 2.7.1.71). Genes: aroK (LS74_004900, A0A4U8T298)
  shikimate + ATP = 3-phosphoshikimate + ADP + H(+) [RHEA:13121]
Step 6 of 7: 3-phosphoshikimate 1-carboxyvinyltransferase (EC 2.5.1.19). Genes: aroA (LS74_001985, A0A4U8T4R1)
  3-phosphoshikimate + phosphoenolpyruvate = 5-O-(1-carboxyvinyl)-3-phosphoshikimate + phosphate [RHEA:21256]
Step 7 of 7: chorismate synthase (EC 4.2.3.5). Genes: aroC (LS74_009680, A0A4U8SWD5)
  5-O-(1-carboxyvinyl)-3-phosphoshikimate = chorismate + phosphate [RHEA:21020]
